One subsystem of Gut microbiome atlas model msp_1279, a genome-scale metabolic model of unclassified Ruminococcaceae (metagenomic species pangenome msp_1279): 3 reactions.
The model file names no subsystems; reactions are grouped by the subsystem or pathway that their identifiers have in BiGG, VMH, KEGG or MetaCyc, so a group may be only a fragment of its pathway.

reaction | equation | compartment | EC | gene rule | PMID
L-Glutamate racemase | L-Glutamate ⇌ D-Glutamate | cytosol | 5.1.1.3 | - | -
UDP-N-acetylmuramoyl-L-alanine:D-glutamate ligase(ADP-forming) | ATP + D-Glutamate + UDP-N-acetylmuramoyl-L-alanine → ADP + Phosphate + H+ + UDP-N-acetylmuramoyl-L-alanyl-D-glutamate | cytosol | 6.3.2.9 | - | -
UDP-N-acetylmuramate:L-alanine ligase (ADP-forming) | ATP + L-Alanine + UDP-MurNAc → ADP + Phosphate + H+ + UDP-N-acetylmuramoyl-L-alanine | cytosol | 6.3.2.8 | - | -

Subsystem: D-Glutamine and D-glutamate metabolism